Organism: Kribbella sindirgiensis. Proteins placed by automatic annotation (unreviewed entries).

Sub-pathway: alpha-ribazole from 5,6-dimethylbenzimidazole
Step 1 of 2: nicotinate-nucleotide--dimethylbenzimidazole phosphoribosyltransferase (EC 2.4.2.21). Genes: cobT (E0H50_36060, A0A4R0I433)
  5,6-dimethylbenzimidazole + nicotinate beta-D-ribonucleotide = alpha-ribazole 5'-phosphate + nicotinate + H(+) [RHEA:11196]

Pathway: alpha-ribazole biosynthesis (nucleoside biosynthesis) in Kribbella sindirgiensis.
